MapMan bin: Protein homeostasis > ubiquitin-proteasome system > ubiquitin-fold protein conjugation > ubiquitin conjugation (ubiquitylation) > ubiquitin-ligase E3 activities > RING-domain E3 ligase activities > RING-HC-class E3 ligase
Species: Dioscorea dumetorum
Database: MapMan bin assignment (PLAZA 5.0)
Identifier: 19.2.2.1.4.3.2
Parent bin: Protein homeostasis > ubiquitin-proteasome system > ubiquitin-fold protein conjugation > ubiquitin conjugation (ubiquitylation) > ubiquitin-ligase E3 activities > RING-domain E3 ligase activities

Genes assigned to this bin (43):
- DDU002G0223
- DDU002G0227
- DDU010G0019
- DDU049G0465
- DDU058G0007
- DDU059G0156
- DDU095G0013
- DDU097G0019
- DDU256G0240
- DDU258G0050
- DDU273G0298
- DDU274G0389
- DDU274G0499
- DDU287G0005
- DDU360G0013
- DDU391G0001
- DDU463G0015
- DDU469G0135
- DDU469G0308
- DDU506G0304
- DDU524G0195
- DDU550G0529
- DDU556G0533
- DDU556G1419
- DDU565G0244
- DDU612G0043
- DDU612G0067
- DDU643G0103
- DDU687G0022
- DDU689G0369
- DDU693G0671
- DDU708G0007
- DDU736G0022
- DDU742G0005
- DDU743G0223
- DDU758G0009
- DDU758G0017
- DDU767G0001
- DDU767G0009
- DDU815G0018
- DDU845G0041
- DDU867G0020
- DDU914G0003
